Pyruvate fermentation to lactate in Actinotalea fermentans

Class: Fermentation. Proteins placed by automatic annotation (unreviewed entries).

Sub-pathway: (S)-lactate from pyruvate
Step 1 of 1: L-lactate dehydrogenase (EC 1.1.1.27). Genes: ldh (AFE02nite_10000, A0A511YVV0)
  (S)-lactate + NAD(+) = pyruvate + NADH + H(+) [RHEA:23444]
